FoF1-type ATP synthase in Luteithermobacter gelatinilyticus MEBiC09520

Genome GCF_005849285.1 (Alphaproteobacteria); 9 of 12 orthologous groups present.

- AtpA, FoF1-type ATP synthase, alpha subunit (COG0056; EC 7.1.2.2): FE788_RS12585 (WP_281277162.1, 510 aa)
- AtpD, FoF1-type ATP synthase, beta subunit (COG0055; EC 7.1.2.2): FE788_RS12575 (WP_138380969.1, 473 aa)
- AtpG, FoF1-type ATP synthase, gamma subunit (COG0224; EC 7.1.2.2): FE788_RS12580 (WP_138380970.1, 292 aa)
- AtpH, FoF1-type ATP synthase, delta subunit (COG0712; EC 7.1.2.2): FE788_RS12590 (WP_210413977.1, 194 aa)
- AtpC, FoF1-type ATP synthase, epsilon subunit (COG0355; EC 7.1.2.2): FE788_RS12570 (WP_138380968.1, 136 aa)
- AtpB, FoF1-type ATP synthase, membrane subunit a (COG0356; EC 7.1.2.2): FE788_RS03555 (WP_138379347.1, 247 aa)
- AtpF, FoF1-type ATP synthase, membrane subunit b or b' (COG0711; EC 7.1.2.2): FE788_RS03565 (WP_138379349.1, 189 aa), FE788_RS03570 (WP_138379350.1, 196 aa)
- AtpE, FoF1-type ATP synthase, membrane subunit c/Archaeal/vacuolar-type H+-ATPase, subunit K (COG0636; EC 7.1.2.2): FE788_RS03560 (WP_138379348.1, 74 aa)
- AtpZ, FoF1-type ATP synthase AtpZ/Atp1/AtpQ subunit, putative Ca2+/Mg2+ transporter (COG5336; EC 7.1.2.2): FE788_RS03550 (WP_138379346.1, 112 aa)
Not found in this genome: AtpI (COG3312), Atp1 (COG5756), AtpR (COG5757)
